Organism: Ceratophyllum demersum
Source: MapMan bin assignment (PLAZA 5.0)

Deoxyhypusine synthase (1):
CDE04G2922

Deoxyhypusine hydroxylase (2):
CDE04G0333, CDE04G1470

MapMan bin: Protein biosynthesis > translation elongation > eEF5 poly-P/G elongation factor activity > regulatory eEF5 hypusination
Identifier: 17.5.3.2
Parent bin: Protein biosynthesis > translation elongation > eEF5 poly-P/G elongation factor activity
Child terms with annotated genes: Protein biosynthesis > translation elongation > eEF5 poly-P/G elongation factor activity > regulatory eEF5 hypusination > deoxyhypusine synthase (1); Protein biosynthesis > translation elongation > eEF5 poly-P/G elongation factor activity > regulatory eEF5 hypusination > deoxyhypusine hydroxylase (2)
